biotin-carboxyl carrier protein assembly

Organism: Populus trichocarpa
Source: PoplarCyc Gramene table (computationally predicted pathway/genome database)

Reactions in order:
1. a [biotin carboxyl-carrier protein]-L-lysine + biotin + ATP => diphosphate + AMP + a [biotin carboxyl-carrier protein]-N6-biotinyl-L-lysine + H+ (EC 6.3.4.15; BIOTINLIG-RXN)
   enzyme: biotin-[acetyl-CoA-carboxylase] ligase, encoded by GDPS-53000, GDPS-48254
2. 2 [biotin carboxyl-carrier protein]-N6-biotinyl-L-lysine => a [biotin carboxyl-carrier-protein dimer]-N6-biotinyl-L-lysine (RXN-7101; spontaneous)
3. a [biotin carboxyl-carrier-protein dimer]-N6-biotinyl-L-lysine + hydrogen carbonate + ATP => phosphate + a [carboxyl-carrier protein dimer]-N6-carboxybiotinyl-L-lysine + ADP + H+ (EC 6.3.4.14; BIOTIN-CARBOXYL-RXN)
   enzyme: biotin carboxylase, encoded by GDPS-45793, GDPS-48432, GDPS-48431, GDPS-45794
   follows step 4
4. acetyl-CoA + a [carboxyl-carrier protein dimer]-N6-carboxybiotinyl-L-lysine => malonyl-CoA + a [biotin carboxyl-carrier-protein dimer]-N6-biotinyl-L-lysine (EC 2.1.3.15; RXN0-5055)
   enzyme: acetyl-CoA carboxylase, encoded by GDPS-49285, GDPS-45793, GDPS-46425, GDPS-47272, GDPS-48432, GDPS-48431, GDPS-50123, GDPS-49283, GDPS-50660, GDPS-45794, GDPS-48886

Genes (13): GDPS-53000, GDPS-48254, GDPS-45793, GDPS-48432, GDPS-48431, GDPS-45794, GDPS-49285, GDPS-46425, GDPS-47272, GDPS-50123, GDPS-49283, GDPS-50660, GDPS-48886

Identifier: PWY0-1264
Synonyms: BCCP assembly; [biotin-carboxyl carrier protein]
Pathway class: Generation of Precursor Metabolites and Energy
Linked pathways: acetyl-CoA -> acetyl-CoA biosynthesis I (pyruvate dehydrogenase complex); malonyl-CoA -> fatty acid biosynthesis initiation I
Evidence in the reference record: experimental

Summary (from the reference record of this pathway):
General Background Biotin-dependent carboxylases constitute a group of enzymes with many common features in structure and mechanism. These enzymes have been identified in prokaryotic and eukaryotic organisms. Some members of this family include acetyl-CoA carboxylase, propionyl-CoA carboxylase, pyruvate decarboxylase and the Propionibacterium freudenreichii transcarboxylase [PMID 8366018]. These enzymes are involved in various metabolic reactions such as lipogenesis, gluconeogenesis, and amino acid metabolism. Another group of bioin-dependent enzymes are the decarboxylases mediating sodium transport [PMID 2896195] (for an example, see biotin-dependent malonate decarboxylase from Malonomonas rubra). The different biotin-dependent enzymes have different architectures in different organisms. For example, eukaryotic acetyl-CoA carboxylases contain three functional modules in one large polypeptide (biotin carboxylase/biotin-carboxyl-carrier protein/carboxyltransferase), eukaryotic propionyl-CoA-carboxylases and bifunctional acetyl/propionyl-CoA carboxylases of Mycobacteria are composed of a coupled biotin carboxylase/biotin-carboxyl-carrier protein polypeptide and separate carboxyltransferase proteins, while all the subunits of Escherichia coli acetyl-CoA carboxylase exist as single proteins [PMID 8102604, 7909542, 8772169]. About This Pathway The enzyme acetyl-CoA carboxylase is one of the key enzymes in the biosynthesis of fatty acids (see superpathway of fatty acid biosynthesis initiation (E. coli)). The Escherichia coli K-12 enzyme complex is composed of two catalytic units and one carrier protein, encoded by four different genes. The catalytic units are biotin carboxylase (BC), a homodimer encoded by the accC gene, and acetyl-CoA carboxylase (ACCT), an α2β2 tetramer, encoded by the accA and accD genes. The carrier protein is the biotin carboxyl carrier protein (BCCP), a homodimer encoded by the accB gene. The BCCP monomer is biotinylated by the enzyme biotin-[acetyl-CoA-carboxylase] ligase. Following dimerization of the biotinylated monomers, biotin carboxylase (BC) catalyzes the addition of CO2 to the carrier protein dimer, forming a carboxylated-biotinylated [BCCP dimer] (carboxy-BCCP). a carboxylated-biotinylated [BCCP dimer] in turn is the substrate for ACCT, which transfers the carboxy group to acetyl-CoA, resulting in the formation of malonyl-CoA and the regeneration of biotin carboxyl carrier protein (dimer). Both biotinylation and carboxylation of the carrier protein require ATP, while the last step, transfer of the carboxy group to acetyl-CoA, does not [PMID 15749055]. The pathway has been summarized by the EC reaction 6.4.1.2, as follows: ATP + acetyl-CoA + hydrogencarbonate → malonyl-CoA + ADP + phosphate + H+
